One subsystem of EMBL GEMs Lonsdalea quercina subsp quercina ATCC 29281, a genome-scale metabolic model of Lonsdalea quercina subsp quercina ATCC 29281: 3 reactions and 2 genes.
The model file names no subsystems; reactions are grouped by the subsystem or pathway that their identifiers have in BiGG, VMH, KEGG or MetaCyc, so a group may be only a fragment of its pathway.

1. Dihydropyrimidinase (5,6-dihydrouracil), EC 3.5.2.2
   5,6-dihydrouracil + H2O => H+ + N-Carbamoyl-beta-alanine  (cytosol)

2. B-ureidopropionase, EC 3.5.1.6
   2 H+ + H2O + N-Carbamoyl-beta-alanine => Beta-Alanine + CO2 + Ammonium  (cytosol)
   Genes: WP_026743850.1

3. Dihydrouracil dehydrogenase (NADP), EC 1.3.1.2
   5,6-dihydrouracil + NADP+ <=> H+ + NADPH + Uracil  (cytosol)
   Genes: WP_026743848.1

Genes: WP_026743848.1, WP_026743850.1

Subsystem: Pyrimidine catabolism